Organism: Trochodendron aralioides
Source: MapMan bin assignment (PLAZA 5.0)

Genes assigned to this bin (4):
TAR374G1493 TAR375G1106 TAR622G0843 TAR629G1017

MapMan bin: Cytoskeleton organisation > microtubular network > microtubule dynamics > microtubule (MT) plus-end-tracking > MT plus-end-tracking protein (SPR1)
Identifier: 20.1.5.1.3
Parent bin: Cytoskeleton organisation > microtubular network > microtubule dynamics > microtubule (MT) plus-end-tracking
